EMBL GEMs Corynebacterium lipophiloflavum DSM 44291: Inorganic Ion Transport and Metabolism
Organism: Corynebacterium lipophiloflavum DSM 44291
33 reactions and 12 genes.
The model file names no subsystems; reactions are grouped by the subsystem or pathway that their identifiers have in BiGG, VMH, KEGG or MetaCyc, so a group may be only a fragment of its pathway.

1. Fe-enterobactin transport via ABC system (periplasm) (FEENTERabcpp), EC 3.6.3.34
   ATP [cytosol] + H2O [cytosol] + Fe-enterobactin [periplasm] => ADP [cytosol] + Fe-enterobactin [cytosol] + H+ [cytosol] + Phosphate [cytosol]

2. Enterochelin Esterase (Fe containing) (ENTERES2)
   Fe-enterobactin + 3 H2O => 3 2,3-dihydroxybenzoylserine + Fe3+ + 3 H+  (cytosol)

3. Enterochelin transport (secretion periplasm) (FEENTERtex)
   Enterochelin [periplasm] + H+ [periplasm] => H+ [cytosol] + Enterochelin [extracellular space]
   Genes: WP_006840637.1

4. Mercury (Hg+2) ABC transporter (periplasm) (HG2abcpp)
   ATP [cytosol] + H2O [cytosol] + Hg2+ [cytosol] => ADP [cytosol] + H+ [cytosol] + Phosphate [cytosol] + Hg2+ [periplasm]
   Genes: WP_006841229.1 or WP_006841231.1

5. Mercury (Hg+2) transport out via proton antiport (periplasm) (HG2t3pp)
   Hg2+ [cytosol] + H+ [periplasm] => H+ [cytosol] + Hg2+ [periplasm]
   Genes: WP_050758425.1

6. Potassium transport in via proton symport (periplasm) (Kt2pp)
   H+ [periplasm] + Potassium [periplasm] => H+ [cytosol] + Potassium [cytosol]
   Genes: WP_006839651.1

7. Magnesium (Mg+2) transport in/out via proton antiport (periplasm) (MG2t3_2pp)
   2 H+ [cytosol] + Magnesium [periplasm] <=> Magnesium [cytosol] + 2 H+ [periplasm]

8. Magnesium (Mg+2) ABC transporter (ubtake, periplasm) (MG2uabcpp), EC 3.6.3.2
   ATP [cytosol] + H2O [cytosol] + Magnesium [periplasm] => ADP [cytosol] + H+ [cytosol] + Magnesium [cytosol] + Phosphate [cytosol]
   Genes: WP_006839188.1

9. Ammonia reversible transport (periplasm) (NH4tpp)
   Ammonium [periplasm] <=> Ammonium [cytosol]
   Genes: none (spontaneous)

10. Phosphate reversible transport via symport (periplasm) (PIt2rpp)
   H+ [periplasm] + Phosphate [periplasm] <=> H+ [cytosol] + Phosphate [cytosol]

11. Salmochelin S4 Fe III transport via ABC system periplasm (SALCHS4FEabcpp)
   ATP [cytosol] + H2O [cytosol] + Salmochelin-S4-Fe-III [periplasm] => ADP [cytosol] + H+ [cytosol] + Phosphate [cytosol] + Salmochelin-S4-Fe-III [cytosol]

12. Salmochelin S4 Fe III reduction Fe III unloading (SALCHS4FER1)
   FADH2 + 2 Salmochelin-S4-Fe-III => FAD + 2 Fe2+ + 2 H+ + 2 Salmochelin-S4  (cytosol)

13. Iron (Fe+2) transport out via proton antiport (periplasm) (FE2t3pp)
   Fe2+ [cytosol] + H+ [periplasm] => H+ [cytosol] + Fe2+ [periplasm]
   Genes: WP_050758425.1

14. Iron (II) transport via ABC system (periplasm) (FE2abcpp)
   ATP [cytosol] + H2O [cytosol] + Fe2+ [periplasm] => ADP [cytosol] + Fe2+ [cytosol] + H+ [cytosol] + Phosphate [cytosol]
   Genes: WP_006839780.1 or WP_040422110.1

15. Iron (II) transport in via proton symport (periplasm) (FE2t2pp)
   Fe2+ [periplasm] + H+ [periplasm] => Fe2+ [cytosol] + H+ [cytosol]
   Genes: WP_006841179.1 or WP_006841236.1

16. Iron (+2) transport in via permease (no H+) (FE2tpp)
   Fe2+ [periplasm] => Fe2+ [cytosol]
   Genes: WP_040422827.1

17. Salmochelin S4 transport secretion periplasm (SALCHS4tex)
   H+ [periplasm] + Salmochelin-S4 [periplasm] => H+ [cytosol] + Salmochelin-S4 [extracellular space]

18. Cadmium (Cd+2) ABC transporter (periplasm) (CD2abcpp), EC 3.6.3.46
   ATP [cytosol] + Cadmium [cytosol] + H2O [cytosol] => ADP [cytosol] + H+ [cytosol] + Phosphate [cytosol] + Cadmium [periplasm]
   Genes: WP_006841229.1 or WP_006841231.1

19. Cadmium (+2) transport in via permease (no H+) (CD2tpp)
   Cadmium [periplasm] => Cadmium [cytosol]
   Genes: WP_040422827.1

20. Cadmium (Cd+2) transport out via proton antiport (periplasm) (CD2t3pp)
   Cadmium [cytosol] + H+ [periplasm] => H+ [cytosol] + Cadmium [periplasm]
   Genes: WP_006840857.1 or WP_050758425.1

21. Cobalt (Co+2) ABC transporter (periplasm) (COBALT2abcpp)
   ATP [cytosol] + Co2+ [cytosol] + H2O [cytosol] => ADP [cytosol] + H+ [cytosol] + Phosphate [cytosol] + Co2+ [periplasm]
   Genes: WP_006841229.1 or WP_006841231.1

22. Cobalt transport in via permease (no H+) (COBALT2tpp)
   Co2+ [periplasm] => Co2+ [cytosol]
   Genes: WP_040422827.1

23. Cobalt (Co+2) transport out via proton antiport (periplasm) (COBALT2t3pp)
   Co2+ [cytosol] + H+ [periplasm] => H+ [cytosol] + Co2+ [periplasm]
   Genes: WP_006840857.1 or WP_050758425.1

24. Copper (Cu+2) ABC transporter (periplasm) (CU2abcpp), EC 3.6.3.4
   ATP [cytosol] + Cu2+ [cytosol] + H2O [cytosol] => ADP [cytosol] + H+ [cytosol] + Phosphate [cytosol] + Cu2+ [periplasm]
   Genes: WP_006841229.1 or WP_006841231.1

25. Copper transport in via permease (no H+) (CU2tpp)
   Cu2+ [periplasm] => Cu2+ [cytosol]
   Genes: WP_040422827.1

26. Manganese (Mn+2) transport out via proton antiport (periplasm) (MN2t3pp)
   Mn2+ [cytosol] + H+ [periplasm] => H+ [cytosol] + Mn2+ [periplasm]
   Genes: WP_006840857.1 or WP_050758425.1

27. Manganese transport in via permease (no H+) (MN2tpp)
   Mn2+ [periplasm] => Mn2+ [cytosol]
   Genes: WP_040422827.1

28. Nickle (Ni+2) ABC transporter (periplasm) (NI2abcpp), EC 3.6.3.24
   ATP [cytosol] + H2O [cytosol] + Nickel [cytosol] => ADP [cytosol] + H+ [cytosol] + Phosphate [cytosol] + Nickel [periplasm]
   Genes: WP_006841229.1 or WP_006841231.1

29. Nickel (+2) transport in via permease (no H+) (NI2tpp)
   Nickel [periplasm] => Nickel [cytosol]

30. Nickle (Ni+2) transport out via proton antiport (periplasm) (NI2t3pp)
   Nickel [cytosol] + H+ [periplasm] => H+ [cytosol] + Nickel [periplasm]
   Genes: WP_006840857.1 or WP_050758425.1

31. Zinc (Zn+2) ABC transporter, efflux (periplasm) (ZN2abcpp), EC 3.6.3.5
   ATP [cytosol] + H2O [cytosol] + Zinc [cytosol] => ADP [cytosol] + H+ [cytosol] + Phosphate [cytosol] + Zinc [periplasm]
   Genes: WP_006841229.1 or WP_006841231.1

32. Zinc transport in via permease (no H+) (ZN2tpp)
   Zinc [periplasm] => Zinc [cytosol]
   Genes: WP_040422827.1

33. Zinc (Zn+2) transport out via proton antiport (periplasm) (ZN2t3pp)
   Zinc [cytosol] + H+ [periplasm] => H+ [cytosol] + Zinc [periplasm]
   Genes: WP_006840857.1 or WP_050758425.1